Thiamine diphosphate biosynthesis in Arthrobacter cupressi

Class: Cofactor biosynthesis. Proteins placed by automatic annotation (unreviewed entries).

Sub-pathway: 4-amino-2-methyl-5-diphosphomethylpyrimidine from 5-amino-1-(5-phospho-D-ribosyl)imidazole
Step 2 of 3: hydroxymethylpyrimidine kinase (EC 2.7.1.49); phosphooxymethylpyrimidine kinase (EC 2.7.4.7). Genes: SAMN05216555_12133 (A0A1G8XYJ0)
  4-amino-5-hydroxymethyl-2-methylpyrimidine + ATP = 4-amino-2-methyl-5-(phosphooxymethyl)pyrimidine + ADP + H(+) [RHEA:23096]
  4-amino-2-methyl-5-(phosphooxymethyl)pyrimidine + ATP = 4-amino-2-methyl-5-(diphosphooxymethyl)pyrimidine + ADP [RHEA:19893]

Sub-pathway: thiamine phosphate from 4-amino-2-methyl-5-diphosphomethylpyrimidine and 4-methyl-5-(2-phosphoethyl)-thiazole
Step 1 of 1: thiamine phosphate synthase (EC 2.5.1.3). Genes: thiE (SAMN05216555_105116, A0A1G8PB23)
  2-[(2R,5Z)-2-carboxy-4-methylthiazol-5(2H)-ylidene]ethyl phosphate + 4-amino-2-methyl-5-(diphosphooxymethyl)pyrimidine + 2 H(+) = thiamine phosphate + CO2 + diphosphate [RHEA:47844]
  4-methyl-5-(2-phosphooxyethyl)-thiazole + 4-amino-2-methyl-5-(diphosphooxymethyl)pyrimidine + H(+) = thiamine phosphate + diphosphate [RHEA:22328]
  2-(2-carboxy-4-methylthiazol-5-yl)ethyl phosphate + 4-amino-2-methyl-5-(diphosphooxymethyl)pyrimidine + 2 H(+) = thiamine phosphate + CO2 + diphosphate [RHEA:47848]

Sub-pathway: thiamine diphosphate from thiamine phosphate
Step 1 of 1: thiamine-phosphate kinase (EC 2.7.4.16). Genes: thiL (SAMN05216555_11236, A0A1G8ULB5)
  thiamine phosphate + ATP = thiamine diphosphate + ADP [RHEA:15913]

Not placed at a step:
Member: phosphomethylpyrimidine synthase (EC 4.1.99.17). Genes: thiC (SAMN05216555_11261, A0A1G8UNV8)
  5-amino-1-(5-phospho-beta-D-ribosyl)imidazole + S-adenosyl-L-methionine = 4-amino-2-methyl-5-(phosphooxymethyl)pyrimidine + CO + 5'-deoxyadenosine + formate + L-methionine + 3 H(+) [RHEA:24840]
Member: thiazole synthase (EC 2.8.1.10). Genes: thiG (SAMN05216555_105112, A0A1G8PAC1)
  [ThiS sulfur-carrier protein]-C-terminal-Gly-aminoethanethioate + 2-iminoacetate + 1-deoxy-D-xylulose 5-phosphate = [ThiS sulfur-carrier protein]-C-terminal Gly-Gly + 2-[(2R,5Z)-2-carboxy-4-methylthiazol-5(2H)-ylidene]ethyl phosphate + 2 H2O + H(+) [RHEA:26297]
